Cell wall organisation > cutin and suberin > cutin polyester biosynthesis
Secale cereale, MapMan bin assignment (PLAZA 5.0)

Identifier: 21.9.5
Parent bin: Cell wall organisation > cutin and suberin
Child terms with annotated genes: Cell wall organisation > cutin and suberin > cutin polyester biosynthesis > lysophospholipase (BDG) (5); Cell wall organisation > cutin and suberin > cutin polyester biosynthesis > cutin synthase (CD) (7); Cell wall organisation > cutin and suberin > cutin polyester biosynthesis > cutin synthase (DCR) (1)

Cell wall organisation > cutin and suberin > cutin polyester biosynthesis > lysophospholipase (BDG) (5):
GWHGASIY002331, GWHGASIY002333, GWHGASIY006419, GWHGASIY022347, GWHGASIY043020

Cell wall organisation > cutin and suberin > cutin polyester biosynthesis > cutin synthase (CD) (7):
- GWHGASIY002040
- GWHGASIY043444
- GWHGASIY041873
- GWHGASIY017726
- GWHGASIY026475
- GWHGASIY009522
- GWHGASIY034033

Cell wall organisation > cutin and suberin > cutin polyester biosynthesis > cutin synthase (DCR) (1):
GWHGASIY004419
